# Sulfur Metabolism (Isethionate) (SMP0424262)

Organism: Helicobacter cinaedi CCUG 18818 = ATCC BAA-847
Category: Metabolite Pathway / Metabolic
Propagated by homology from SMP0000943

## Summary
The sulfur metabolism pathway starts in three possible ways. The first is the uptake of sulfate through an active transport reaction via a sulfate transport system containing an ATP-binding protein which hydrolyses ATP. Sulfate is converted by the sulfate adenylyltransferase enzymatic complex to adenosine phosphosulfate through the addition of adenine from a molecule of ATP, along with one phosphate group. Adenosine phosphosulfate is further converted to phoaphoadenosine phosphosulfate through an ATP hydrolysis and dehydrogenation reaction by the adenylyl-sulfate kinase. Phoaphoadenosine phosphosulfate is finally dehydrogenated and converted to sulfite by phosphoadenosine phosphosulfate reductase. This reaction requires magnesium, and adenosine 3',5'-diphosphate is the bi-product. A thioredoxin is also oxidized. Sulfite can also be produced from the dehydrogenation of cyanide along with the conversion of thiosulfate to thiocyanate by the thiosulfate sulfurtransferase enzymatic complex. Sulfite next undergoes a series of reactions that lead to the production of pyruvic acid, which is a precursor for pathways such as gluconeogenesis. The first reaction in this series is the conversion of sulfite to hydrogen sulfide through hygrogenation and the deoxygenation of sulfite to form a water molecule. The reaction is catalyzed by the sulfite reductase [NADPH] flavoprotein alpha and beta components. Siroheme, 4Fe-4S, flavin mononucleotide, and FAD function as cofactors or prosthetic groups. Hydrogen sulfide next undergoes dehydrogenation in a reversible reaction to form L-Cysteine and acetic acid, via the cysteine synthase complex and the coenzyme pyridoxal 5'-phosphate. L-Cysteine is dehydrogenated and converted to 2-aminoacrylic acid (a bronsted acid) and hydrogen sulfide(which may be reused) by a larger enzymatic complex composed of cysteine synthase A/B, protein malY, cystathionine-β-lyase, and tryptophanase, along with the coenzyme pyridoxal 5'-phosphate. 2-aminoacrylic acid isomerizes to 2-iminopropanoate, which along with a water molecule and a hydrogen ion is lastly converted to pyruvic acid and ammonium in a spontaneous fashion. The second possible initial starting point for sulfur metabolism is the import of taurine(an alternate sulfur source) into the cytoplasm via the taurine ABC transporter complex. Taurine, oxoglutaric acid, and oxygen are converted to sulfite by the alpha-ketoglutarate-dependent taurine dioxygenase. Carbon dioxide, succinic acid, and aminoacetaldehyde are bi-products of this reaction. Sulfite next enters pyruvic acid synthesis as already described. The third variant of sulfur metabolism starts with the import of an alkyl sulfate, in this case 1-butanesulfonate, into the cytoplasm via an aliphatic sulfonate ABC transporter complex which hydrolyses ATP. 1-butanesulfonate is dehydrogenated and along with oxygen is converted to sulfite and betaine aldehyde by the FMNH2-dependent alkanesulfonate monooxygenase enzyme. Water and flavin mononucleotide(which is used in a subsequent reaction as a prosthetic group) are also produced. Sulfite is next converted to pyruvic acid by the process already described.

## Compounds and other labels in the diagram
2-Aminoacrylic acid; 2-iminopropanoate; ABC Transporter; Acetic acid; Adenosine 3',5'-diphosphate; Adenosine phosphosulfate; Aminoacetaldehyde; Ammonium; Cyanide; Flavin Mononucleotide; FMNH2; Hydrogen sulfide;  isethionate; L-Cysteine; Magnesium; Molybdenum; NADP; NADPH; O-Acetylserine; oxidized thioredoxin ; Oxoglutaric acid; Phosphoadenosine phosphosulfate; Protein; Pyridoxal 5'-phosphate; Pyruvic acid; reduced thioredoxin; Succinic acid; Sulfate; Sulfite; Taurine; Thiocyanate; Thiosulfate; Betaine aldehyde

## Reactions among these elements
1. 2-Aminoacrylic acid => 2-iminopropanoate
2. 2-iminopropanoate + Water + Hydrogen Ion => Ammonium + Pyruvic acid
3. O-Acetylserine + Hydrogen sulfide => Hydrogen Ion + Acetic acid + L-Cysteine; catalysed by cysteine synthase
4. O-Acetylserine => Hydrogen Ion + Acetic acid + L-Cysteine; catalysed by cysteine synthase
5. Adenosine triphosphate + Adenosine phosphosulfate => Adenosine diphosphate + Phosphoadenosine phosphosulfate; catalysed by Adenylyl-sulfate kinase